Organism: Phaeobacter porticola. Proteins placed by automatic annotation (unreviewed entries).

Sub-pathway: L-seryl-tRNA(Sec) from L-serine and tRNA(Sec)
Step 1 of 1: serine--tRNA ligase (EC 6.1.1.11). Genes: serS (PhaeoP97_01932, A0A1L3I5B3)
  tRNA(Ser) + L-serine + ATP = L-seryl-tRNA(Ser) + AMP + diphosphate + H(+) [RHEA:12292]
  tRNA(Sec) + L-serine + ATP = L-seryl-tRNA(Sec) + AMP + diphosphate + H(+) [RHEA:42580]

Pathway: selenocysteinyl-tRNA(Sec) biosynthesis (aminoacyl-trna biosynthesis) in Phaeobacter porticola.
